Organism: Ananas comosus
Source: MapMan bin assignment (PLAZA 5.0)

Genes assigned to this bin (1):
- LOC109711007 (biotin synthase)

MapMan bin: Coenzyme metabolism > biotin biosynthesis > biotin synthase
Identifier: 7.6.3
Parent bin: Coenzyme metabolism > biotin biosynthesis
